# Sphingolipid metabolism - Pyrgilauda ruficollis (rufous-necked snowfinch)
KEGG pathway pruf00600
Organism: Pyrgilauda ruficollis (rufous-necked snowfinch) (Eukaryotes > Animals > Birds > Passeriformes)
The steps and any description are KEGG's general ones. This genome's genes are matched to them by orthology.
Class: Metabolism > Lipid metabolism

Sphingosine biosynthesis (module M00099, complete in this genome):
1) Palmitoyl-CoA => 3-Dehydrosphinganine. Palmitoyl-CoA + L-Serine <=> 3-Dehydrosphinganine + CoA + CO2 (R01281, EC 2.3.1.50). Catalysed by serine palmitoyltransferase: SPTLC2 (121355996), SPTLC3 (121357079), SPTLC1 (121363942).
2) 3-Dehydrosphinganine => Sphinganine. Sphinganine + NADP+ <=> 3-Dehydrosphinganine + NADPH + H+ (R02978, EC 1.1.1.102). Catalysed by 3-dehydrosphinganine reductase: KDSR (121358060).
3) Sphinganine => Dihydroceramide. Acyl-CoA + Sphinganine <=> CoA + Dihydroceramide (R06517, EC 2.3.1.291, 2.3.1.297, 2.3.1.298, 2.3.1.299). Catalysed by sphingoid base N-stearoyltransferase: CERS1 (121352690); sphingoid base N-palmitoyltransferase: CERS5 (121353965), CERS6 (121356581); very-long-chain ceramide synthase: CERS4 (121352410), CERS2 (121353517), 121354651; very-long-chain ceramide synthase / ultra-long-chain ceramide synthase: CERS3 (121354481).
4) Dihydroceramide => N-Acylsphingosine. Dihydroceramide + 2 Ferrocytochrome b5 + Oxygen + 2 H+ <=> N-Acylsphingosine + 2 Ferricytochrome b5 + 2 H2O (R06519, EC 1.14.19.17). Catalysed by sphingolipid 4-desaturase/C4-monooxygenase: DEGS1 (121357002), DEGS2 (121358254).
5) N-Acylsphingosine => Sphingosine. N-Acylsphingosine + H2O <=> Fatty acid + Sphingosine (R01494, EC 3.5.1.23). Catalysed by alkaline ceramidase: ACER1 (121361472), ACER2 (121363323); acid ceramidase: ASAH1 (121360282); neutral ceramidase: 121358262.

Lactosylceramide biosynthesis (module M00066, complete in this genome):
1) N-Acylsphingosine => Glucosylceramide. UDP-glucose + N-Acylsphingosine <=> UDP + Glucosylceramide (R01497, EC 2.4.1.80). Catalysed by ceramide glucosyltransferase: UGCG (121363730).
2) Glucosylceramide => Lactosylceramide. Glucosylceramide + UDP-alpha-D-galactose <=> Lactosylceramide + UDP (R03354, EC 2.4.1.274). Catalysed by beta-1,4-galactosyltransferase 6: B4GALT6 (121359018); beta-1,4-galactosyltransferase 5: B4GALT5 (121359539).

Sphingosine degradation (module M00100, complete in this genome):
1) Sphingosine => Sphingosine 1-phosphate. Sphingosine + ATP <=> Sphingosine 1-phosphate + ADP (R01926, EC 2.7.1.91). Catalysed by sphingosine kinase: SPHK1 (121363901).
2) Sphingosine 1-phosphate => Ethanolamine phosphate. Sphingosine 1-phosphate <=> Ethanolamine phosphate + Hexadecenal (R06516, EC 4.1.2.27). Catalysed by sphinganine-1-phosphate aldolase: SGPL1 (121365703).

Sulfoglycolipids biosynthesis, ceramide/1-alkyl-2-acylglycerol => sulfatide/seminolipid (module M00067, complete in this genome):
1) N-Acylsphingosine => Galactosylceramide. UDP-alpha-D-galactose + N-Acylsphingosine <=> UDP + Galactosylceramide (R01500, EC 2.4.1.47). Catalysed by ceramide galactosyltransferase: UGT8 (121349178), 121350254.
2) Galactosylceramide => Sulfatide. 3'-Phosphoadenylyl sulfate + Galactosylceramide <=> Adenosine 3',5'-bisphosphate + Sulfatide (R04017, EC 2.8.2.11). Catalysed by galactosylceramide sulfotransferase: GAL3ST1 (121365082).
3) New starting compound: 1-Alkyl-2-acylglycerol => Galactosyl-1-alkyl-2-acylglycerol. 1-Alkyl-2-acylglycerol + UDP-alpha-D-galactose <=> Galactosyl-1-alkyl-2-acylglycerol + UDP (R10804, EC 2.4.1.47). Catalysed by ceramide galactosyltransferase: UGT8, 121350254.
4) Galactosyl-1-alkyl-2-acylglycerol => Seminolipid. 3'-Phosphoadenylyl sulfate + Galactosyl-1-alkyl-2-acylglycerol <=> Adenosine 3',5'-bisphosphate + Seminolipid (R10805, EC 2.8.2.11). Catalysed by galactosylceramide sulfotransferase: GAL3ST1.

Further reactions:
Dihydroceramide => Sphinganine. Dihydroceramide + H2O <=> Fatty acid + Sphinganine (R06518, EC 3.5.1.23). Catalysed by dihydroceramidase: ACER3 (121350524); acid ceramidase: ASAH1; neutral ceramidase: 121358262.
Sphinganine => Sphinganine 1-phosphate. ATP + Sphinganine <=> ADP + Sphinganine 1-phosphate (R02976, EC 2.7.1.91). Catalysed by sphingosine kinase: SPHK1.
Sphinganine 1-phosphate => Ethanolamine phosphate. Sphinganine 1-phosphate <=> Ethanolamine phosphate + Hexadecanal (R02464, EC 4.1.2.27). Catalysed by sphinganine-1-phosphate aldolase: SGPL1.
Sphinganine 1-phosphate => Sphinganine. Sphinganine 1-phosphate + H2O <=> Sphinganine + Orthophosphate (R06520, EC 3.1.3.4). Catalysed by phospholipid phosphatase: PLPP1 (121355315), PLPP2 (121361520), PLPP3 (121361956); sphingosine-1-phosphate phosphatase 1: SGPP1 (121358243); sphingosine-1-phosphate phosphotase 2: SGPP2 (121357974).
Phytoceramide => Phytosphingosine. Phytoceramide + H2O <=> Fatty acid + Phytosphingosine (R06528, EC 3.5.1.23). Catalysed by acid ceramidase: ASAH1; neutral ceramidase: 121358262.
N-Acylsphingosine => Ceramide 1-phosphate. ATP + N-Acylsphingosine <=> ADP + Ceramide 1-phosphate (R01495, EC 2.7.1.138). Catalysed by ceramide kinase: CERK (121357398).
Ceramide 1-phosphate => N-Acylsphingosine. Ceramide 1-phosphate + H2O <=> N-Acylsphingosine + Orthophosphate (R06522, EC 3.1.3.4). Catalysed by phospholipid phosphatase: PLPP1, PLPP2, PLPP3; sphingosine-1-phosphate phosphatase 1: SGPP1; sphingosine-1-phosphate phosphotase 2: SGPP2.
Galactosylceramide => N-Acylsphingosine. Galactosylceramide + H2O <=> D-Galactose + N-Acylsphingosine (R03617, EC 3.2.1.46). Catalysed by galactosylceramidase: GALC (121356045).
Sphingomyelin => N-Acylsphingosine. Sphingomyelin + H2O <=> N-Acylsphingosine + Choline phosphate (R02541, EC 3.1.4.12). Catalysed by sphingomyelin phosphodiesterase: SMPD1 (121355115); sphingomyelin phosphodiesterase 2: SMPD2 (121353998); sphingomyelin phosphodiesterase 3: SMPD3 (121348974); sphingomyelin phosphodiesterase 4: SMPD4 (121364920); ectonucleotide pyrophosphatase/phosphodiesterase family member 7: ENPP7 (121363419).
N-Acylsphingosine <=> Sphingomyelin. N-Acylsphingosine + Phosphatidylcholine <=> Sphingomyelin + 1,2-Diacyl-sn-glycerol (R08969, EC 2.7.8.27). Catalysed by sphingomyelin synthase / ceramide phosphoethanolamine synthase / phosphatidylethanolamine phospholipase C: SGMS1 (121357029), SGMS2 (121360220).
N-Acylsphingosine => Ceramide phosphoethanolamine. Phosphatidylethanolamine + N-Acylsphingosine <=> Ceramide phosphoethanolamine + 1,2-Diacyl-sn-glycerol (R13541, EC 2.7.8.48). Catalysed by sphingomyelin synthase / ceramide phosphoethanolamine synthase / phosphatidylethanolamine phospholipase C: SGMS1, SGMS2; ceramide phosphoethanolamine synthase / phosphatidylethanolamine phospholipase C: SAMD8 (121356943).
Digalactosylceramide => Galactosylceramide. Digalactosylceramide + H2O <=> Galactosylceramide + D-Galactose (R04019, EC 3.2.1.22). Catalysed by alpha-galactosidase: GLA (121363164).
Sulfatide => Galactosylceramide. Sulfatide + H2O <=> Galactosylceramide + Sulfate (R04856, EC 3.1.6.8). Catalysed by arylsulfatase A: ARSA (121355042).
Digalactosylceramide => Digalactosylceramide sulfate. 3'-Phosphoadenylyl sulfate + Digalactosylceramide <=> Adenosine 3',5'-bisphosphate + Digalactosylceramide sulfate (R05105, EC 2.8.2.11). Catalysed by galactosylceramide sulfotransferase: GAL3ST1.
Sphingosine => N-Acylsphingosine. Acyl-CoA + Sphingosine <=> CoA + N-Acylsphingosine (R01496, EC 2.3.1.291, 2.3.1.297, 2.3.1.298, 2.3.1.299). Catalysed by sphingoid base N-stearoyltransferase: CERS1; sphingoid base N-palmitoyltransferase: CERS5, CERS6; very-long-chain ceramide synthase: CERS4, CERS2, 121354651; very-long-chain ceramide synthase / ultra-long-chain ceramide synthase: CERS3.
Sphingosine => Psychosine. UDP-alpha-D-galactose + Sphingosine <=> UDP + Psychosine (R01928, EC 2.4.1.47). Catalysed by ceramide galactosyltransferase: UGT8, 121350254.
Psychosine => Sphingosine. Psychosine + H2O <=> D-Galactose + Sphingosine (R13179, EC 3.2.1.46). Catalysed by galactosylceramidase: GALC.
Glucosylceramide => N-Acylsphingosine. Glucosylceramide + H2O <=> D-Glucose + N-Acylsphingosine (R01498, EC 3.2.1.45). Catalysed by glucosylceramidase: 121352145, 121352162, 121352163; non-lysosomal glucosylceramidase: 121355515.
Lactosylceramide => Glucosylceramide. Lactosylceramide + H2O <=> Glucosylceramide + D-Galactose (R03355, EC 3.2.1.23). Catalysed by beta-galactosidase: GLB1 (121352994).
Lactosylceramide => Lactosylceramide sulfate. 3'-Phosphoadenylyl sulfate + Lactosylceramide <=> Adenosine 3',5'-bisphosphate + Lactosylceramide sulfate (R12960, EC 2.8.2.11). Catalysed by galactosylceramide sulfotransferase: GAL3ST1.
Lactosylceramide sulfate => Lactosylceramide. Lactosylceramide sulfate + H2O <=> Lactosylceramide + Sulfate (R12961, EC 3.1.6.8). Catalysed by arylsulfatase A: ARSA.
Lactosylceramide sulfate => Gangliotriaosylceramide-II3 sulfate. UDP-N-acetyl-D-galactosamine + Lactosylceramide sulfate <=> UDP + Gangliotriaosylceramide-II3 sulfate (R12962, EC 2.4.1.92). Catalysed by (N-Acetylneuraminyl)-galactosylglucosylceramide N-acetylgalactosaminyltransferase: B4GALNT1 (121356353).
Gangliotriaosylceramide-II3 sulfate => Lactosylceramide sulfate. Gangliotriaosylceramide-II3 sulfate + H2O <=> Lactosylceramide sulfate + N-Acetyl-D-galactosamine (R12963, EC 3.2.1.52). Catalysed by hexosaminidase: HEXA (121354535), HEXB (121363611).
Sphingosine 1-phosphate => Sphingosine. Sphingosine 1-phosphate + H2O <=> Sphingosine + Orthophosphate (R06521, EC 3.1.3.4). Catalysed by phospholipid phosphatase: PLPP1, PLPP2, PLPP3; sphingosine-1-phosphate phosphatase 1: SGPP1; sphingosine-1-phosphate phosphotase 2: SGPP2.
GM4 => Galactosylceramide. Galactosylceramide + N-Acetylneuraminate <=> GM4 + H2O (R04018, EC 3.2.1.18). Catalysed by sialidase-2/3/4: NEU3 (121349698), NEU2 (121353595), NEU4 (121364002).
Globoside => alpha-D-Galactosyl-(1->4)-beta-D-galactosyl-(1->4)-beta-D-glucosyl-(1<->1)-ceramide. alpha-D-Galactosyl-(1->4)-beta-D-galactosyl-(1->4)-beta-D-glucosyl-(1<->1)-ceramide + N-Acetyl-D-galactosamine <=> Globoside + H2O (R04184, EC 3.2.1.52). Catalysed by hexosaminidase: HEXA, HEXB.
alpha-D-Galactosyl-(1->4)-beta-D-galactosyl-(1->4)-beta-D-glucosyl-(1<->1)-ceramide => Lactosylceramide. alpha-D-Galactosyl-(1->4)-beta-D-galactosyl-(1->4)-beta-D-glucosyl-(1<->1)-ceramide + H2O <=> D-Galactose + Lactosylceramide (R03618, EC 3.2.1.22). Catalysed by alpha-galactosidase: GLA.
D-Galactosyl-N-acetyl-D-galactosaminyl-(N-acetylneuraminyl)-D-galactosyl-D-glucosylceramide => N-Acetyl-D-galactosaminyl-(N-acetylneuraminyl)-D-galactosyl-D-glucosylceramide. D-Galactosyl-N-acetyl-D-galactosaminyl-(N-acetylneuraminyl)-D-galactosyl-D-glucosylceramide + H2O <=> N-Acetyl-D-galactosaminyl-(N-acetylneuraminyl)-D-galactosyl-D-glucosylceramide + D-Galactose (R04633, EC 3.2.1.23). Catalysed by beta-galactosidase: GLB1.
N-Acetyl-D-galactosaminyl-(N-acetylneuraminyl)-D-galactosyl-D-glucosylceramide => GM3. N-Acetyl-D-galactosaminyl-(N-acetylneuraminyl)-D-galactosyl-D-glucosylceramide + H2O <=> GM3 + N-Acetyl-D-galactosamine (R04586, EC 3.2.1.52). Catalysed by hexosaminidase: HEXA, HEXB.
GM3 => Lactosylceramide. Lactosylceramide + N-Acetylneuraminate <=> GM3 + H2O (R03491, EC 3.2.1.18). Catalysed by sialidase-2/3/4: NEU3, NEU2, NEU4.
GA1 => GA2. GA1 + H2O <=> GA2 + D-Galactose (R05112, EC 3.2.1.23). Catalysed by beta-galactosidase: GLB1.
GA2 => Lactosylceramide. GA2 + H2O <=> Lactosylceramide + N-Acetyl-D-galactosamine (R03492, EC 3.2.1.52). Catalysed by hexosaminidase: HEXA, HEXB.
D-Glucosylsphingosine => Sphingosine. D-Glucosylsphingosine + H2O <=> D-Glucose + Sphingosine (R13178, EC 3.2.1.45). Catalysed by glucosylceramidase: 121352145, 121352162, 121352163; non-lysosomal glucosylceramidase: 121355515.

Other genes on the map:
121365684: prosaposin-like [K12382]
GM2A (121361436): ganglioside GM2 activator [K12383]

Modules complete in this genome:
Lactosylceramide biosynthesis (M00066)
Sphingosine biosynthesis (M00099)
Sphingosine degradation (M00100)
Sulfoglycolipids biosynthesis, ceramide/1-alkyl-2-acylglycerol => sulfatide/seminolipid (M00067)
Ceramide biosynthesis (M00094)
